EMBL GEMs Corynebacterium nuruki S6 4: 4 hydroxyphenylacetate catabolism
Organism: Corynebacterium nuruki S6 4
7 reactions and 3 genes.
The model file names no subsystems; reactions are grouped by the subsystem or pathway that their identifiers have in BiGG, VMH, KEGG or MetaCyc, so a group may be only a fragment of its pathway.

- FADH2 + O2 + 4-Hydroxyphenylacetate → FAD + H2O + 3-4-Dihydroxyphenylacetate in the cytosol. 4 hydroxyphenylacetate 3 monooxygenase FADH2 (EC 1.14.14.9), encoded by WP_083827103.1.
- O2 + 3-4-Dihydroxyphenylacetate → H+ + 2-Hydroxy-5-carboxymethylmuconate-Semialdehyde in the cytosol. 3 4 dihydroxyphenylacetate 2 3 dioxygenase (EC 1.13.11.15), no gene assigned.
- H2O + NAD+ + 2-Hydroxy-5-carboxymethylmuconate-Semialdehyde → 2 H+ + NADH + 5-Carboxymethyl-2-hydroxymuconate in the cytosol. 4 carboxy 2 hydroxymuconate 6 semialdehyde dehydrogenase (EC 1.2.1.60), no gene assigned.
- H+ + NADH + O2 + 4-Hydroxyphenylacetate → H2O + NAD+ + 3-4-Dihydroxyphenylacetate in the cytosol. 4 hydroxyphenylacetate 3 monooxygenase nadh (EC 1.14.14.9), encoded by WP_029448671.1 or WP_083827103.1.
- H+ + 5-Carboxy-2-oxohept-3-enedioate → CO2 + 2-Hydroxyhepta-2-4-dienedioate in the cytosol. 5 carboxy 2 oxohept 3 enedioate decarboxylation, encoded by WP_010120099.1.
- H2O + 2-Hydroxyhepta-2-4-dienedioate → 4-Hydroxy-2-ketopimelate in the cytosol. 2hh24dd hydratase, no gene assigned.
- 4-Hydroxy-2-ketopimelate → Pyruvate + Succinic semialdehyde in the cytosol. 4h2kpi Lyase (EC 4.1.2.52), no gene assigned.

Genes: WP_083827103.1, WP_029448671.1, WP_010120099.1